Organism: Mycoplana dimorpha. Proteins placed by automatic annotation (unreviewed entries).

Member: acyl phosphate:glycerol-3-phosphate acyltransferase (EC 2.3.1.275). Genes: plsY (C7449_101562, A0A2T5BIU4)
  an acyl phosphate + sn-glycerol 3-phosphate = a 1-acyl-sn-glycero-3-phosphate + phosphate [RHEA:34075]
Member: phosphate acyltransferase (EC 2.3.1.274). Genes: plsX (C7449_104405, A0A2T5B8L2)
  a fatty acyl-[ACP] + phosphate = an acyl phosphate + holo-[ACP] [RHEA:42292]

Pathway: phospholipid metabolism (lipid metabolism) in Mycoplana dimorpha.
